AGORA2 Shewanella halifaxensis HAW EB4: Cholesterol metabolism
Organism: Shewanella halifaxensis HAW EB4
4 reactions and 3 genes.

1. Dimethylallyltranstransferase, EC 2.5.1.1
   Dimethylallyl diphosphate + Isopentenyl diphosphate => Geranyl diphosphate + Diphosphate  (cytosol)
   Genes: unknown genes and Shewanella_halifaxensis_HAW_EB4__.RAST.CDS.977 and Shewanella_halifaxensis_HAW_EB4__.RAST.CDS.3292

2. Geranyltranstransferase, EC 2.5.1.10
   Geranyl diphosphate + Isopentenyl diphosphate => Farnesyl diphosphate + Diphosphate  (cytosol)
   Genes: Shewanella_halifaxensis_HAW_EB4__.RAST.CDS.3292 and unknown genes and Shewanella_halifaxensis_HAW_EB4__.RAST.CDS.977

3. Farnesyltranstransferase, EC 2.5.1.29
   Farnesyl diphosphate + Isopentenyl diphosphate => 2-trans,6-trans,10-trans-geranylgeranyl diphosphate(3-) + Diphosphate  (cytosol)
   Genes: Shewanella_halifaxensis_HAW_EB4__.RAST.CDS.977

4. Farnesyltranstransferase (Trans, Trans, Cis-Geranylgeranyl Diphosphate-Generating), EC 2.5.1.-
   Farnesyl diphosphate + Isopentenyl diphosphate => Diphosphate + trans,trans,cis-Geranylgeranyl diphosphate  (cytosol)
   Genes: Shewanella_halifaxensis_HAW_EB4__.RAST.CDS.3178